Coenzyme F0 biosynthesis in Streptomyces griseofuscus

Class: Cofactor biosynthesis. Proteins placed by automatic annotation (unreviewed entries).

Member: 5-amino-6-(D-ribitylamino)uracil--L-tyrosine 4-hydroxyphenyl transferase (EC 2.5.1.147); 7,8-didemethyl-8-hydroxy-5-deazariboflavin synthase (EC 4.3.1.32). Genes: fbiC (CQW44_25290, A0A426S2K8)
  5-amino-6-(D-ribitylamino)uracil + L-tyrosine + S-adenosyl-L-methionine = 5-amino-5-(4-hydroxybenzyl)-6-(D-ribitylimino)-5,6-dihydrouracil + 2-iminoacetate + 5'-deoxyadenosine + L-methionine + H(+) [RHEA:55200]
  5-amino-5-(4-hydroxybenzyl)-6-(D-ribitylimino)-5,6-dihydrouracil + S-adenosyl-L-methionine = 7,8-didemethyl-8-hydroxy-5-deazariboflavin + 5'-deoxyadenosine + L-methionine + NH4(+) + H(+) [RHEA:55204]
